A KEGG organism pathway
Organism: Apteryx mantelli mantelli (North Island brown kiwi) (Eukaryotes > Animals > Birds > Palaeognathae)
Genes are placed on KEGG's reference pathway by orthology. The organism may not use every step.

[Interactions and regulation (reference wiring, genes placed by orthology)]
  RSPO1/RSPO2/RSPO3 is linked to LGR4/LGR5/LGR6 (relation type not given).
  RSPO1/RSPO2/RSPO3 inhibits RNF43 and ZNRF3.
  ZNRF3 inhibits FZD3 group (FZD3, FZD4, FZD8, FZD6, FZD1, FZD7, FZD10, FZD9, 106497300 [FZD2], 106492344 [FZD5_8], 106492346 [FZD5_8]).
  FZD3 group acts indirectly on DVL3/DVL1.
  DVL3/DVL1 inhibits GSK3B.
  DVL3/DVL1 binds CSNK2A2/CSNK2A1/106487805 [CSNK2A].
  GSK3B inhibits CTNNB1 by phosphorylation.
  CTNNB1 activates TCF7 group (TCF7, TCF7L2, LEF1, 106497459 [TCF7L1]).
  TCF7 group induces expression of MYC, JUN, CCND1/CCND2/CCND3, PPARD and 106495507 [MMP7].
  RNF43 inhibits FZD3 group.
  CER1 inhibits WNT2B group (WNT2B, WNT2, WNT3A, WNT3, WNT4, WNT5B, WNT6, WNT7A, WNT7B, WNT8A, WNT9A, WNT9B, WNT10A, WNT11, WNT16, WNT1, 106497177 [WNT4], 106495159 [WNT5], 106495160 [WNT5], 106497783 [WNT8], 106497826 [WNT8], 106497827 [WNT8], 106486175 [WNT11]).
  WNT2B group activates FZD3 group and LRP6/LRP5.
  LRP6/LRP5 binds FZD3 group.
  NOTUM inhibits WNT2B group.
  SERPINF1 inhibits LRP6/LRP5.
  SFRP1 group (SFRP1, SFRP2, FRZB, SFRP4, SFRP5) inhibits WNT2B group and FZD3 group.
  PRKACB binds PSEN1.
  PRKACB inhibits GSK3B.
  PRKACB phosphorylates CTNNB1.
  PSEN1 activates CTNNB1.
  CSNK1A1 binds AXIN1/AXIN2 and CTNNB1.
  AXIN1/AXIN2 binds 106488733 [CSNK1E], DVL3/DVL1, GSK3B, APC2 and CTNNB1.
  APC2 binds CTNNB1 and DVL3/DVL1.
  LZTS2 inhibits CTNNB1.
  MAP3K7 phosphorylates NLK.
  NLK inhibits TCF7 group by phosphorylation.
  CHD8 inhibits CTNNB1.
  RUVBL1 binds TCF7 group and CTNNB1.
  SMAD4 activates TCF7 group.
  CREBBP/106488223 [EP300] binds TCF7 group.
  WIF1 inhibits WNT2B group.
  DKK2 inhibits LRP6/LRP5.
  SOST inhibits LRP6/LRP5.
  BAMBI activates LRP6/LRP5 and FZD3 group by binding.
  BAMBI activates DVL3/DVL1.
  APCDD1/APCDD1L inhibits WNT2B group and LRP6/LRP5.
  NKD1 activates DVL3/DVL1.
  NKD1 inhibits DVL3/DVL1.
  DVL3/DVL1 acts indirectly on RAC1 group (RAC1, RAC2, 106487128 [RAC3], 106487129 [RAC3]).
  DVL3/DVL1 binds VANGL1/106489812 [VANGL] and PRICKLE2/PRICKLE1.
  PRICKLE2/PRICKLE1 binds VANGL1/106489812 [VANGL].
  RAC1 group activates MAPK9/MAPK10/MAPK8.
  APC2 binds SKP1.
  SKP1 binds TBL1X/106498536 [TBL1].
  TBL1X/106498536 [TBL1] binds APC2.
  TBL1X/106498536 [TBL1] ubiquitinates CTNNB1.
  SIAH1 binds CACYBP and CTNNB1.
  CACYBP binds SKP1.
  BTRC/FBXW11 ubiquitinates CTNNB1.
  BTRC/FBXW11 binds SKP1.
  SKP1 binds CUL1.
  CUL1 binds RBX1.
  CTNNBIP1 inhibits CTNNB1.
  CCAR2 inhibits SIRT1.
  SIRT1 inhibits CTNNB1.
  CTBP1/CTBP2/106487161 [CTBP] inhibits TCF7 group.
  TLE2 group (TLE2, TLE1, 106486391 [GRO], 106489152 [GRO], 106489321 [GRO], 106490812 [GRO]) inhibits TCF7 group.
  CTNND2 inhibits TCF7 group.
  RHOA acts indirectly on MAPK9/MAPK10/MAPK8.
  RHOA dissociates from DAAM2/DAAM1.
  RHOA activates ROCK2.
  DAAM2/DAAM1 binds DVL3/DVL1.
  WNT11/106486175 [WNT11] activates FZD3 group.
  FZD3 group binds GPC4, ROR1/106493411 [ROR2] and RYK.
  INVS binds DVL3/DVL1.
  WNT5B/106495159 [WNT5]/106495160 [WNT5] activates FZD3 group.
  FZD3 group acts indirectly on PLCB2/PLCB4/PLCB1.
  PLCB2/PLCB4/PLCB1 is linked to CAMK2D group (CAMK2D, CAMK2A, CAMK2B, CAMK2G), PPP3CA group (PPP3CA, PPP3CB, PPP3CC, PPP3R1) and PRKCA/PRKCB via Calcium cation.
  PPP3CA group dephosphorylates NFATC1/NFATC2/NFATC3.

[Genes]
  CREBBP (106482329): CREB binding protein [K04498; EC 2.3.1.48]
  AXIN1 (106482339): axin 1 [K02157]
  CCDC88C (106482924): coiled-coil domain containing 88C [K25811]
  SIAH1 (106483212): siah E3 ubiquitin protein ligase 1 [K04506; EC 2.3.2.27]
  NFATC3 (106483280): nuclear factor of activated T-cells 3 [K17333]
  NKD1 (106483287): naked cuticle homolog 1 [K03213]
  FZD1 (106483510): frizzled class receptor 1 [K02432]
  TCF7L2 (106483723): transcription factor 7 like 2 [K04491]
  DVL3 (106483810): dishevelled segment polarity protein 3 [K02353]
  CCND3 (106483949): cyclin D3 [K10152]
  CTBP1 (106484138): C-terminal binding protein 1 [K04496; EC 1.1.1.428]
  PRICKLE2 (106484153): prickle planar cell polarity protein 2 [K04511]
  APCDD1 (106484438): APC down-regulated 1 [K25812]
  BTRC (106484672): beta-transducin repeat containing E3 ubiquitin protein ligase [K03362]
  SFRP5 (106485090): secreted frizzled related protein 5 [K02222]
  WNT2B (106485278): Wnt family member 2B [K00182]
  DAAM2 (106485529): dishevelled associated activator of morphogenesis 2 [K04512]
  CSNK2A2 (106485795): casein kinase 2 alpha 2 [K03097; EC 2.7.11.1]
  106486175: protein Wnt-11b-like [K01384]
  PRKCB (106486190): protein kinase C beta [K19662; EC 2.7.11.13]
  CTBP2 (106486364): C-terminal binding protein 2 [K04496; EC 1.1.1.428]
  106486391: transducin-like enhancer protein 1 [K04497]
  TLE2 (106486404): transducin like enhancer of split 2 [K04497]
  APC2 (106486559): APC2, WNT signaling pathway regulator [K02085]
  PLCB2 (106486714): phospholipase C beta 2 [K05858; EC 3.1.4.11]
  SIRT1 (106486965): sirtuin 1 [K11411; EC 2.3.1.286]
  NOTUM (106487122): NOTUM, palmitoleoyl-protein carboxylesterase [K19882; EC 3.1.1.98]
  106487128: ras-related C3 botulinum toxin substrate 3-like [K07861]
  106487129: ras-related C3 botulinum toxin substrate 3 [K07861]
  106487161: C-terminal-binding protein 2-like [K04496; EC 1.1.1.428]
  TCF7 (106487174): transcription factor 7 (T-cell specific, HMG-box) [K02620]
  WNT8A (106487185): Wnt family member 8A [K00714]
  SKP1 (106487187): S-phase kinase associated protein 1 [K03094]
  SMAD3 (106487670): SMAD family member 3 [K23605]
  WNT3A (106487677): Wnt family member 3A [K00312]
  WNT9A (106487678): Wnt family member 9A [K01064]
  SERPINF1 (106487708): serpin family F member 1 [K19614]
  SFRP1 (106487771): secreted frizzled related protein 1 [K02166]
  106487805: casein kinase II subunit alpha-like [K03097; EC 2.7.11.1]
  PPARD (106487955): peroxisome proliferator activated receptor delta [K04504]
  FZD3 (106488031): frizzled class receptor 3 [K02329]
  FBXW11 (106488073): F-box and WD repeat domain containing 11 [K03362]
  WNT2 (106488127): Wnt family member 2 [K00182]
  106488223: histone acetyltransferase p300-like [K04498; EC 2.3.1.48]
  RAC2 (106488354): ras-related C3 botulinum toxin substrate 2 (rho family, small GTP binding protein Rac2) [K07860]
  CBY1 (106488465): chibby family member 1, beta catenin antagonist [K23402]
  WNT7A (106488582): Wnt family member 7A [K00572]
  LRP6 (106488638): LDL receptor related protein 6 [K03068]
  106488733: casein kinase I isoform epsilon [K08960; EC 2.7.11.1]
  WIF1 (106488734): WNT inhibitory factor 1 [K01691]
  LGR5 (106488788): leucine rich repeat containing G protein-coupled receptor 5 [K04308]
  WNT7B (106488789): Wnt family member 7B [K00572]
  PRICKLE1 (106488854): prickle planar cell polarity protein 1 [K04511]
  WNT5B (106488861): Wnt family member 5B [K00444]
  RBX1 (106488968): ring-box 1 [K03868; EC 2.3.2.32]
  SFRP4 (106489010): secreted frizzled related protein 4 [K02185]
  106489152: transducin-like enhancer protein 4 [K04497]
  106489321: transducin-like enhancer protein 1 [K04497]
  CCND2 (106489562): cyclin D2 [K10151]
  MAP3K7 (106489690): mitogen-activated protein kinase kinase kinase 7 [K04427; EC 2.7.11.25]
  106489812: vang-like protein 2-A [K04510]
  FZD10 (106489900): frizzled class receptor 10 [K02842]
  FZD8 (106489949): frizzled class receptor 8 [K02375]
  BAMBI (106490029): BMP and activin membrane bound inhibitor [K10162]
  PLCB4 (106490470): phospholipase C beta 4 [K05858; EC 3.1.4.11]
  PLCB1 (106490480): phospholipase C beta 1 [K05858; EC 3.1.4.11]
  VANGL1 (106490669): VANGL planar cell polarity protein 1 [K04510]
  TBL1X (106490721): transducin beta like 1X-linked [K04508]
  106490812: transducin-like enhancer protein 4 [K04497]
  FZD4 (106490826): frizzled class receptor 4 [K02354]
  RSPO1 (106490888): R-spondin 1 [K19471]
  RHOA (106491145): ras homolog family member A [K04513]
  CTNNB1 (106491208): catenin beta 1 [K02105]
  RAC1 (106491345): ras-related C3 botulinum toxin substrate 1 (rho family, small GTP binding protein Rac1) [K04392]
  TLE1 (106491611): transducin like enhancer of split 1 [K04497]
  NFATC2 (106491750): nuclear factor of activated T-cells 2 [K17332]
  SOST (106491778): sclerostin [K16834]
  LEF1 (106491833): lymphoid enhancer binding factor 1 [K04492]
  CAMK2D (106491995): calcium/calmodulin dependent protein kinase II delta [K04515; EC 2.7.11.17]
  PPP3CA (106492052): protein phosphatase 3 catalytic subunit alpha [K04348; EC 3.1.3.16]
  DKK2 (106492112): dickkopf WNT signaling pathway inhibitor 2 [K02165]
  SFRP2 (106492113): secreted frizzled related protein 2 [K02176]
  ROR1 (106492280): receptor tyrosine kinase like orphan receptor 1 [K05122; EC 2.7.10.1]
  106492344: frizzled-5-like [K02375]
  106492346: frizzled-8 [K02375]
  FZD7 (106492348): frizzled class receptor 7 [K02432]
  RYK (106492627): receptor-like tyrosine kinase [K05128; EC 2.7.10.1]
  ZNRF3 (106492743): zinc and ring finger 3 [K16273; EC 2.3.2.27]
  APCDD1L (106492791): APC down-regulated 1 like [K25812]
  CTNND2 (106492805): catenin delta 2 [K23491]
  LRP5 (106493058): LDL receptor related protein 5 [K03068]
  AXIN2 (106493090): axin 2 [K04385]
  PRKCA (106493092): protein kinase C alpha [K02677; EC 2.7.11.13]
  106493411: tyrosine-protein kinase transmembrane receptor ROR2-like [K05123; EC 2.7.10.1]
  CBY3 (106493435): chibby family member 3 [K23402]
  CAMK2A (106493448): calcium/calmodulin dependent protein kinase II alpha [K04515; EC 2.7.11.17]
  CSNK1A1 (106493456): casein kinase 1 alpha 1 [K08957; EC 2.7.11.1]
  MAPK9 (106493457): mitogen-activated protein kinase 9 [K04440; EC 2.7.11.24]
  FZD6 (106494464): frizzled class receptor 6 [K02376]
  JUN (106494500): Jun proto-oncogene, AP-1 transcription factor subunit [K04448]
  CAMK2B (106494574): calcium/calmodulin dependent protein kinase II beta [K04515; EC 2.7.11.17]
  LZTS2 (106494666): leucine zipper tumor suppressor 2 [K26471]
  ROCK2 (106494758): Rho associated coiled-coil containing protein kinase 2 [K17388; EC 2.7.11.39]
  SMAD4 (106494875): SMAD family member 4 [K04501]
  106495159: protein Wnt-5a-like [K00444]
  106495160: protein Wnt-5a [K00444]
  DAAM1 (106495229): dishevelled associated activator of morphogenesis 1 [K04512]
  CUL1 (106495275): cullin 1 [K03347]
  106495507: matrilysin-like [K01397; EC 3.4.24.23]
  DVL1 (106495571): dishevelled segment polarity protein 1 [K02353]
  CACYBP (106495776): calcyclin binding protein [K04507]
  WNT11 (106495859): Wnt family member 11 [K01384]
  PPP3R1 (106495909): protein phosphatase 3 regulatory subunit B, alpha [K06268]
  WNT16 (106495936): Wnt family member 16 [K01558]
  CER1 (106496067): cerberus 1, DAN family BMP antagonist [K01645]
  FZD9 (106496098): frizzled class receptor 9 [K02842]
  RNF43 (106496118): ring finger protein 43 [K15694; EC 2.3.2.27]
  MYC (106496220): v-myc avian myelocytomatosis viral oncogene homolog [K04377]
  RSPO2 (106496244): R-spondin 2 [K23097]
  WISP1 (106496305): WNT1 inducible signaling pathway protein 1 [K22471]
  MAPK10 (106496655): mitogen-activated protein kinase 10 [K04440; EC 2.7.11.24]
  WNT9B (106496688): Wnt family member 9B [K01064]
  WNT3 (106496691): Wnt family member 3 [K00312]
  INVS (106496963): inversin [K19626]
  106497177: protein Wnt-4-like [K00408]
  GSK3B (106497256): glycogen synthase kinase 3 beta [K03083; EC 2.7.11.26]
  106497300: frizzled-2 [K02235]
  CSNK2A1 (106497386): casein kinase 2 alpha 1 [K03097; EC 2.7.11.1]
  106497459: trans-Golgi network integral membrane protein 1-like [K04490]
  WNT1 (106497501): Wnt family member 1 [K03209]
  106497783: protein Wnt-8b-like [K00714]
  MAPK8 (106497812): mitogen-activated protein kinase 8 [K04440; EC 2.7.11.24]
  106497826: protein Wnt-8 [K00714]
  106497827: protein Wnt-8b [K00714]
  RSPO3 (106498017): R-spondin 3 [K23098]
  CCND1 (106498229): cyclin D1 [K04503]
  PSEN1 (106498263): presenilin 1 [K04505; EC 3.4.23.-]
  LGR4 (106498323): leucine rich repeat containing G protein-coupled receptor 4 [K04309]
  106498536: F-box-like/WD repeat-containing protein TBL1XR1 [K04508]
  WNT4 (106498597): Wnt family member 4 [K00408]
  NLK (106498756): nemo like kinase [K04468; EC 2.7.11.24]
  CHD8 (106498857): chromodomain helicase DNA binding protein 8 [K04494; EC 5.6.2.-]
  CAMK2G (106498878): calcium/calmodulin dependent protein kinase II gamma [K04515; EC 2.7.11.17]
  PPP3CB (106498910): protein phosphatase 3 catalytic subunit beta [K04348; EC 3.1.3.16]
  WNT10A (106499075): Wnt family member 10A [K01357]
  FRZB (106499124): frizzled-related protein [K25481]
  CTNNBIP1 (106499133): catenin beta interacting protein 1 [K04493]
  WNT6 (106499139): Wnt family member 6 [K00445]
  GPC4 (106499594): glypican 4 [K08110]
  PRKACB (106499821): protein kinase cAMP-activated catalytic subunit beta [K04345; EC 2.7.11.11]
  CCAR2 (106499976): cell cycle and apoptosis regulator 2 [K25816]
  PPP3CC (106499981): protein phosphatase 3 catalytic subunit gamma [K04348; EC 3.1.3.16]
  NFATC1 (106500234): nuclear factor of activated T-cells 1 [K04446]
  LGR6 (106500254): leucine rich repeat containing G protein-coupled receptor 6 [K08399]
  RUVBL1 (106500276): RuvB like AAA ATPase 1 [K04499; EC 5.6.2.4]

[Compounds on the reference map, across all species]
Calcium cation

Name of this pathway: Wnt signaling pathway - Apteryx mantelli mantelli (North Island brown kiwi)
KEGG pathway aam04310
Class: Environmental Information Processing > Signal transduction

Wnt proteins are secreted morphogens that are required for basic developmental processes, such as cell-fate specification, progenitor-cell proliferation and the control of asymmetric cell division, in many different species and organs. There are at least three different Wnt pathways: the canonical pathway, the planar cell polarity (PCP) pathway and the Wnt/Ca2+ pathway. In the canonical Wnt pathway, the major effect of Wnt ligand binding to its receptor is the stabilization of cytoplasmic beta-catenin through inhibition of the bea-catenin degradation complex. Beta-catenin is then free to enter the nucleus and activate Wnt-regulated genes through its interaction with TCF (T-cell factor) family transcription factors and concomitant recruitment of coactivators. Planar cell polarity (PCP) signaling leads to the activation of the small GTPases RHOA (RAS homologue gene-family member A) and RAC1, which activate the stress kinase JNK (Jun N-terminal kinase) and ROCK (RHO-associated coiled-coil-containing protein kinase 1) and leads to remodelling of the cytoskeleton and changes in cell adhesion and motility. WNT-Ca2+ signalling is mediated through G proteins and phospholipases and leads to transient increases in cytoplasmic free calcium that subsequently activate the kinase PKC (protein kinase C) and CAMKII (calcium calmodulin mediated kinase II) and the phosphatase calcineurin.

[Related pathways]
  MAPK signaling pathway; Cell cycle; p53 signaling pathway; Ubiquitin mediated proteolysis; TGF-beta signaling pathway; Focal adhesion; Adherens junction
